Protein homeostasis > protein quality control > smallHsp holdase chaperone activities > class-M-I protein
Oropetium thomaeum, MapMan bin assignment (PLAZA 5.0)

Identifier: 19.1.8.8
Parent bin: Protein homeostasis > protein quality control > smallHsp holdase chaperone activities

Genes assigned to this bin (1):
- Ot_Chr1_g04269
